Pathway: Nucleocytoplasmic transport - Rhincodon typus (whale shark)
KEGG pathway rtp03013
Organism: Rhincodon typus (whale shark) (Eukaryotes > Animals > other Vertebrates > Cartilaginous fishes)
The steps and any description are KEGG's general ones. This genome's genes are matched to them by orthology.
Class: Genetic Information Processing > Translation

Genes
* eef1a1a (109919106): elongation factor 1-alpha 1a isoform X1 [K03231]
* 109921980: elongation factor 1-alpha 1-like [K03231]
* 109922432: elongation factor 1-alpha, somatic form-like [K03231]
* 109933965: elongation factor 1-alpha 2 [K03231]
* 109937728: elongation factor 1-alpha-like [K03231]
* 109911472: sentrin-specific protease 2-like isoform X1 [K03345; EC 3.4.22.68]
* nmd3 (109918884): 60S ribosomal export protein NMD3 [K07562]
* ran (109923190): GTP-binding nuclear protein Ran [K07936]
* tprb (109928616): nucleoprotein TPR [K09291]
* ranbp2 (109932599): E3 SUMO-protein ligase RanBP2 [K12172; EC 2.3.2.-]
* ddx39b (109919153): DEAD (Asp-Glu-Ala-Asp) box polypeptide 39B isoform X1 [K12812; EC 5.6.2.7]
* rbm8a (125487844): RNA-binding protein 8A [K12876]
* magoh (109914366): protein mago nashi homolog [K12877]
* thoc1 (109936536): THO complex subunit 1 [K12878]
* thoc3 (109931020): THO complex subunit 3 [K12880]
* alyref (109915933): THO complex subunit 4 [K12881]
* ncbp1 (109928462): nuclear cap-binding protein subunit 1 isoform X1 [K12882]
* ncbp2 (109935758): nuclear cap-binding protein subunit 2 isoform X1 [K12883]
* eif4a3 (109918814): eukaryotic initiation factor 4A-III [K13025; EC 5.6.2.7]
* pnn (109930367): pinin [K13114]
* snupn (109926165): snurportin-1 isoform X1 [K13151]
* srrm1 (109912982): serine\/arginine repetitive matrix protein 1 isoform X7 [K13171]
* thoc5 (109933914): THO complex subunit 5 homolog isoform X1 [K13174]
* thoc7 (109932145): THO complex subunit 7 homolog isoform X1 [K13176]
* sec13 (109934953): protein SEC13 homolog [K14004]
* nxf1b (109923474): nuclear RNA export factor [K14284]
* nxt2 (109931648): NTF2-related export protein 1/2 [K14285]
* xpot (109935580): exportin-T [K14288]
* 109933180: exportin-5 [K14289]
* 109919632: exportin-1 [K14290]
* 109920787: exportin-1-like [K14290]
* phax (109914519): phosphorylated adapter RNA export protein [K14291]
* kpnb1 (109911541): importin subunit beta-1 [K14293]
* nup50 (109918729): nuclear pore complex protein Nup50 [K14295]
* nup153 (109910713): nuclear pore complex protein Nup153 [K14296]
* nup98 (109916490): nuclear pore complex protein Nup98-Nup96 [K14297]
* rae1 (109912851): mRNA export factor isoform X2 [K14298]
* 109933051: nucleoporin SEH1 [K14299]
* 109914474: nuclear pore complex protein Nup133 [K14300]
* nup107 (109935967): nuclear pore complex protein Nup107 [K14301]
* nup37 (109924106): nuclear pore complex protein Nup37 [K14302]
* nup85 (109917882): nuclear pore complex protein Nup85 isoform X2 [K14304]
* nup43 (109915088): nuclear pore complex protein Nup43 [K14305]
* nup62l (109924518): nuclear pore complex protein Nup62 [K14306]
* nup58 (109931246): nucleoporin p58/p45 [K14307]
* nup54 (109920322): nuclear pore complex protein Nup54 [K14308]
* nup93 (109918628): nuclear pore complex protein Nup93 [K14309]
* nup205 (109912010): nuclear pore complex protein Nup205 [K14310]
* nup188 (109935628): nuclear pore complex protein Nup188 [K14311]
* nup35 (109928078): nuclear pore complex protein Nup53 [K14313]
* 109911435: nuclear pore complex protein Nup210 [K14314]
* nup210 (109928118): nuclear pore complex protein Nup210 [K14314]
* ndc1 (109928945): nucleoporin NDC1 [K14315]
* pom121 (109920087): nuclear pore complex protein Nup121 [K14316]
* nup88 (109933127): nuclear pore complex protein Nup88 [K14318]
* rangap1b (109932056): Ran GTPase-activating protein 1 [K14319]
* nup42 (109937952): nucleoporin-like protein 2 [K14321]
* casc3 (109913407): protein CASC3 [K14323]
* sap18 (109915423): histone deacetylase complex subunit SAP18 [K14324]
* 109928653: RNA-binding protein with serine-rich domain 1 [K14325]
* upf1 (109920046): regulator of nonsense transcripts 1 [K14326; EC 5.6.2.5, 5.6.2.3]
* 109929695: regulator of nonsense transcripts 2 [K14327]
* upf3a (109923843): regulator of nonsense transcripts 3 [K14328]
* upf3b (109925915): regulator of nonsense transcripts 3 [K14328]
* kpna5 (109929920): importin subunit alpha-6 isoform X1 [K15042]
* 109938050: importin subunit alpha-7-like [K15042]
* 109929727: importin subunit alpha-5-like isoform X2 [K15043]
* 109929771: importin subunit alpha-1 [K15043]
* tnpo3 (109914076): transportin-3 [K15436]
* 109938631: transportin-3 [K15436]
* cse1l (109927741): exportin-2 [K18423]
* xpo7 (109919894): exportin-7 [K18460]
* 109924175: ATP-dependent RNA helicase DDX19A [K18655; EC 5.6.2.7]
* 109922375: transportin-2 [K18727]
* tnpo1 (109937255): transportin-1 [K18752]
* ipo4 (109921556): importin-4 [K20221]
* 109934767: importin-4 [K20221]
* ipo5 (109919577): importin-5 [K20222]
* ipo7 (109934779): importin-7 [K20223]
* ipo9 (109918088): importin-9 [K20224]
* 109915162: transmembrane protein 33-like isoform X1 [K20724]
* tmem33 (109920791): transmembrane protein 33 isoform X2 [K20724]
* kpna4 (109912639): importin subunit alpha-3 [K23583]
* 109921677: importin subunit alpha-4-like [K23583]
* kpna3 (109927071): importin subunit alpha-4 [K23583]
* 109916516: importin subunit alpha-5 [K23940]
* ahctf1 (109934938): protein ELYS [K25129]
* ipo11 (109932561): importin-11 [K25201]
* xpo4 (109931443): exportin-4 [K25203]
* xpo6 (109928654): exportin-6 [K25204]
